Pathway: Fatty acid elongation - Stomoxys calcitrans (stable fly)
KEGG pathway scac00062
Organism: Stomoxys calcitrans (stable fly) (Eukaryotes > Animals > Insects > Diptera)
Genes are placed on KEGG's reference pathway by orthology. The organism may not use every step.
Only part of this genome's gene assignments is listed here.
Class: Metabolism > Lipid metabolism

## Fatty acid elongation in mitochondria (module M00085, complete in this genome)
Step 1: Acyl-CoA + Acetyl-CoA => 3-Oxoacyl-CoA. Acyl-CoA + Acetyl-CoA <=> CoA + 3-Oxoacyl-CoA (R00391, EC 2.3.1.16). Catalysed by acetyl-CoA acyltransferase 2: yip2 (106081153); acetyl-CoA acyltransferase: Mtpbeta (106087305).
Step 2: 3-Oxoacyl-CoA <=> (3S)-3-Hydroxyacyl-CoA. (3S)-3-Hydroxyacyl-CoA + NAD+ <=> 3-Oxoacyl-CoA + NADH + H+ (R01778, EC 1.1.1.211). Catalysed by enoyl-CoA hydratase / long-chain 3-hydroxyacyl-CoA dehydrogenase: Mtpalpha (106091191).
Step 3: (3S)-3-Hydroxyacyl-CoA <=> trans-2,3-Dehydroacyl-CoA. (3S)-3-Hydroxyacyl-CoA <=> trans-2,3-Dehydroacyl-CoA + H2O (R02685, EC 4.2.1.17). Catalysed by enoyl-CoA hydratase: Echs1 (106082145); enoyl-CoA hydratase / long-chain 3-hydroxyacyl-CoA dehydrogenase: Mtpalpha.
Step 4: trans-2,3-Dehydroacyl-CoA => Acyl-CoA. Acyl-CoA + NADP+ <=> trans-2,3-Dehydroacyl-CoA + NADPH + H+ (R07162, EC 1.3.1.38). Catalysed by mitochondrial enoyl-[acyl-carrier protein] reductase / trans-2-enoyl-CoA reductase: 106081242.
Step 5: From the substrate of step 1: Butanoyl-CoA + Acetyl-CoA => 3-Oxohexanoyl-CoA. Acetyl-CoA + Butanoyl-CoA <=> CoA + 3-Oxohexanoyl-CoA (R01177, EC 2.3.1.16). Catalysed by acetyl-CoA acyltransferase 2: yip2; acetyl-CoA acyltransferase: Mtpbeta.
Step 6: 3-Oxohexanoyl-CoA <=> (S)-Hydroxyhexanoyl-CoA. (S)-Hydroxyhexanoyl-CoA + NAD+ <=> 3-Oxohexanoyl-CoA + NADH + H+ (R04748, EC 1.1.1.211). Catalysed by enoyl-CoA hydratase / long-chain 3-hydroxyacyl-CoA dehydrogenase: Mtpalpha.
Step 7: (S)-Hydroxyhexanoyl-CoA <=> trans-Hex-2-enoyl-CoA. (S)-Hydroxyhexanoyl-CoA <=> trans-Hex-2-enoyl-CoA + H2O (R04749, EC 4.2.1.17). Catalysed by enoyl-CoA hydratase: Echs1; enoyl-CoA hydratase / long-chain 3-hydroxyacyl-CoA dehydrogenase: Mtpalpha.
Step 8: trans-Hex-2-enoyl-CoA => Hexanoyl-CoA. trans-Hex-2-enoyl-CoA + NADPH + H+ <=> Hexanoyl-CoA + NADP+ (R06985, EC 1.3.1.38). Catalysed by mitochondrial enoyl-[acyl-carrier protein] reductase / trans-2-enoyl-CoA reductase: 106081242.
Step 9: Hexanoyl-CoA + Acetyl-CoA => 3-Oxooctanoyl-CoA. Hexanoyl-CoA + Acetyl-CoA <=> CoA + 3-Oxooctanoyl-CoA (R04747, EC 2.3.1.16). Catalysed by acetyl-CoA acyltransferase 2: yip2; acetyl-CoA acyltransferase: Mtpbeta.
Step 10: 3-Oxooctanoyl-CoA <=> (S)-3-Hydroxyoctanoyl-CoA. (S)-3-Hydroxyoctanoyl-CoA + NAD+ <=> 3-Oxooctanoyl-CoA + NADH + H+ (R04745, EC 1.1.1.211). Catalysed by enoyl-CoA hydratase / long-chain 3-hydroxyacyl-CoA dehydrogenase: Mtpalpha.
Step 11: (S)-3-Hydroxyoctanoyl-CoA <=> trans-Oct-2-enoyl-CoA. (S)-3-Hydroxyoctanoyl-CoA <=> trans-Oct-2-enoyl-CoA + H2O (R04746, EC 4.2.1.17). Catalysed by enoyl-CoA hydratase: Echs1; enoyl-CoA hydratase / long-chain 3-hydroxyacyl-CoA dehydrogenase: Mtpalpha.
Step 12: trans-Oct-2-enoyl-CoA => Octanoyl-CoA. Octanoyl-CoA + NADP+ <=> trans-Oct-2-enoyl-CoA + NADPH + H+ (R03776, EC 1.3.1.38). Catalysed by mitochondrial enoyl-[acyl-carrier protein] reductase / trans-2-enoyl-CoA reductase: 106081242.
Step 13: Octanoyl-CoA + Acetyl-CoA => 3-Oxodecanoyl-CoA. Octanoyl-CoA + Acetyl-CoA <=> CoA + 3-Oxodecanoyl-CoA (R03778, EC 2.3.1.16). Catalysed by acetyl-CoA acyltransferase 2: yip2; acetyl-CoA acyltransferase: Mtpbeta.
Step 14: 3-Oxodecanoyl-CoA <=> (S)-Hydroxydecanoyl-CoA. (S)-Hydroxydecanoyl-CoA + NAD+ <=> 3-Oxodecanoyl-CoA + NADH + H+ (R04743, EC 1.1.1.211). Catalysed by enoyl-CoA hydratase / long-chain 3-hydroxyacyl-CoA dehydrogenase: Mtpalpha.
Step 15: (S)-Hydroxydecanoyl-CoA <=> trans-Dec-2-enoyl-CoA. (S)-Hydroxydecanoyl-CoA <=> trans-Dec-2-enoyl-CoA + H2O (R04744, EC 4.2.1.17). Catalysed by enoyl-CoA hydratase: Echs1; enoyl-CoA hydratase / long-chain 3-hydroxyacyl-CoA dehydrogenase: Mtpalpha.
Step 16: trans-Dec-2-enoyl-CoA => Decanoyl-CoA. Decanoyl-CoA + NADP+ <=> trans-Dec-2-enoyl-CoA + NADPH + H+ (R04753, EC 1.3.1.38). Catalysed by mitochondrial enoyl-[acyl-carrier protein] reductase / trans-2-enoyl-CoA reductase: 106081242.
Step 17: Decanoyl-CoA + Acetyl-CoA => 3-Oxododecanoyl-CoA. Decanoyl-CoA + Acetyl-CoA <=> CoA + 3-Oxododecanoyl-CoA (R04742, EC 2.3.1.16). Catalysed by acetyl-CoA acyltransferase 2: yip2; acetyl-CoA acyltransferase: Mtpbeta.
Step 18: 3-Oxododecanoyl-CoA <=> (S)-3-Hydroxydodecanoyl-CoA. (S)-3-Hydroxydodecanoyl-CoA + NAD+ <=> 3-Oxododecanoyl-CoA + NADH + H+ (R04741, EC 1.1.1.211). Catalysed by enoyl-CoA hydratase / long-chain 3-hydroxyacyl-CoA dehydrogenase: Mtpalpha.
Step 19: (S)-3-Hydroxydodecanoyl-CoA <=> 2-trans-Dodecenoyl-CoA. (S)-3-Hydroxydodecanoyl-CoA <=> 2-trans-Dodecenoyl-CoA + H2O (R04170, EC 4.2.1.17). Catalysed by enoyl-CoA hydratase: Echs1; enoyl-CoA hydratase / long-chain 3-hydroxyacyl-CoA dehydrogenase: Mtpalpha.
Step 20: 2-trans-Dodecenoyl-CoA => Lauroyl-CoA. Lauroyl-CoA + NADP+ <=> 2-trans-Dodecenoyl-CoA + NADPH + H+ (R03856, EC 1.3.1.38). Catalysed by mitochondrial enoyl-[acyl-carrier protein] reductase / trans-2-enoyl-CoA reductase: 106081242.
Step 21: Lauroyl-CoA + Acetyl-CoA => 3-Oxotetradecanoyl-CoA. Lauroyl-CoA + Acetyl-CoA <=> CoA + 3-Oxotetradecanoyl-CoA (R03858, EC 2.3.1.16). Catalysed by acetyl-CoA acyltransferase 2: yip2; acetyl-CoA acyltransferase: Mtpbeta.
Step 22: 3-Oxotetradecanoyl-CoA <=> (S)-3-Hydroxytetradecanoyl-CoA. (S)-3-Hydroxytetradecanoyl-CoA + NAD+ <=> 3-Oxotetradecanoyl-CoA + NADH (R04739, EC 1.1.1.211). Catalysed by enoyl-CoA hydratase / long-chain 3-hydroxyacyl-CoA dehydrogenase: Mtpalpha.
Step 23: (S)-3-Hydroxytetradecanoyl-CoA <=> trans-Tetradec-2-enoyl-CoA. (S)-3-Hydroxytetradecanoyl-CoA <=> trans-Tetradec-2-enoyl-CoA + H2O (R04740, EC 4.2.1.17). Catalysed by enoyl-CoA hydratase: Echs1; enoyl-CoA hydratase / long-chain 3-hydroxyacyl-CoA dehydrogenase: Mtpalpha.
Step 24: trans-Tetradec-2-enoyl-CoA => Tetradecanoyl-CoA. Tetradecanoyl-CoA + NADP+ <=> trans-Tetradec-2-enoyl-CoA + NADPH + H+ (R03989, EC 1.3.1.38). Catalysed by mitochondrial enoyl-[acyl-carrier protein] reductase / trans-2-enoyl-CoA reductase: 106081242.
Step 25: Tetradecanoyl-CoA + Acetyl-CoA => 3-Oxopalmitoyl-CoA. Tetradecanoyl-CoA + Acetyl-CoA <=> CoA + 3-Oxopalmitoyl-CoA (R03991, EC 2.3.1.16). Catalysed by acetyl-CoA acyltransferase 2: yip2; acetyl-CoA acyltransferase: Mtpbeta.
Step 26: 3-Oxopalmitoyl-CoA <=> (S)-3-Hydroxyhexadecanoyl-CoA. (S)-3-Hydroxyhexadecanoyl-CoA + NAD+ <=> 3-Oxopalmitoyl-CoA + NADH + H+ (R04737, EC 1.1.1.211). Catalysed by enoyl-CoA hydratase / long-chain 3-hydroxyacyl-CoA dehydrogenase: Mtpalpha.
Step 27: (S)-3-Hydroxyhexadecanoyl-CoA <=> trans-Hexadec-2-enoyl-CoA. (S)-3-Hydroxyhexadecanoyl-CoA <=> trans-Hexadec-2-enoyl-CoA + H2O (R04738, EC 4.2.1.17). Catalysed by enoyl-CoA hydratase: Echs1; enoyl-CoA hydratase / long-chain 3-hydroxyacyl-CoA dehydrogenase: Mtpalpha.
Step 28: trans-Hexadec-2-enoyl-CoA => Palmitoyl-CoA. Palmitoyl-CoA + NADP+ <=> trans-Hexadec-2-enoyl-CoA + NADPH + H+ (R01278, EC 1.3.1.38). Catalysed by mitochondrial enoyl-[acyl-carrier protein] reductase / trans-2-enoyl-CoA reductase: 106081242.

## Further reactions
- Malonyl-CoA + Very-long-chain acyl-CoA => Very-long-chain 3-oxoacyl-CoA. Very-long-chain acyl-CoA + Malonyl-CoA <=> Very-long-chain 3-oxoacyl-CoA + CO2 + CoA (R10825, EC 2.3.1.199). Catalysed by elongation of very long chain fatty acids protein 6: Baldspot (106089835).
- Very-long-chain 3-oxoacyl-CoA => Very-long-chain (3R)-3-hydroxyacyl-CoA. Very-long-chain (3R)-3-hydroxyacyl-CoA + NADP+ <=> Very-long-chain 3-oxoacyl-CoA + NADPH + H+ (R10826, EC 1.1.1.330). Catalysed by 17beta-estradiol 17-dehydrogenase / very-long-chain 3-oxoacyl-CoA reductase: spidey (106095761).
- Very-long-chain (3R)-3-hydroxyacyl-CoA => Very-long-chain trans-2,3-dehydroacyl-CoA. Very-long-chain (3R)-3-hydroxyacyl-CoA <=> Very-long-chain trans-2,3-dehydroacyl-CoA + H2O (R10827, EC 4.2.1.134). Catalysed by very-long-chain (3R)-3-hydroxyacyl-CoA dehydratase: Hacd2 (106092949).
- Very-long-chain trans-2,3-dehydroacyl-CoA => Long-chain acyl-CoA. Very-long-chain acyl-CoA + NADP+ <=> Very-long-chain trans-2,3-dehydroacyl-CoA + NADPH + H+ (R10828, EC 1.3.1.93). Catalysed by very-long-chain enoyl-CoA reductase: Sc2 (106088957).

## Modules complete in this genome
- Fatty acid elongation in endoplasmic reticulum (M00415)
- Fatty acid elongation in mitochondria (M00085)
